Organism: Oryza brachyantha
Source: MapMan bin assignment (PLAZA 5.0)

Genes assigned to this bin (1):
- OB0128G10070

MapMan bin: Vesicle trafficking > exocytic trafficking > secretory vesicle trafficking > ECHIDNA-YIP trafficking complex > component YIP4
Identifier: 22.5.3.2.2
Parent bin: Vesicle trafficking > exocytic trafficking > secretory vesicle trafficking > ECHIDNA-YIP trafficking complex
